Peptidoglycan recycling in Yoonia litorea

Class: Cell wall biogenesis. Proteins placed by automatic annotation (unreviewed entries).

Member: anhydro-N-acetylmuramic acid kinase (EC 2.7.1.170). Genes: anmK (SAMN05444714_1422, A0A1I6M9R4)
  1,6-anhydro-N-acetyl-beta-muramate + ATP + H2O = N-acetyl-D-muramate 6-phosphate + ADP + H(+) [RHEA:24952]
